One subsystem of Gut microbiome atlas model msp_0290, a genome-scale metabolic model of Anaeromassilibacillus sp. Marseille-P3876 (metagenomic species pangenome msp_0290): 3 reactions.
The model file names no subsystems; reactions are grouped by the subsystem or pathway that their identifiers have in BiGG, VMH, KEGG or MetaCyc, so a group may be only a fragment of its pathway.

reaction | equation | compartment | EC | gene rule | PMID
Biotin:CoA ligase (AMP-forming) | PPi + Biotinyl-5-AMP -> ATP + H+ + BIOT | cytosol | 6.2.1.11, 6.3.4.9, 6.3.4.10, 6.3.4.11, 6.3.4.15 | - | -
6-Carboxyhexanoyl-CoA:L-alanine C-carboxyhexanoyltransferase | L-Alanine + H+ + Pimeloyl-CoA -> CoA + CO2 + 8-Amino-7-oxononanoate | cytosol | 2.3.1.47 | - | -
Biotinyl-5'-AMP:apo-[carboxylase] ligase (AMP-forming) | Biotinyl-5-AMP + Apo-[carboxylase] -> AMP + Holo-[carboxylase] | cytosol | 6.3.4.9, 6.3.4.10, 6.3.4.11, 6.3.4.15 | - | -

Subsystem: Biotin metabolism